ABC transporters - Thermovibrio ammonificans
KEGG pathway tam02010
Organism: Thermovibrio ammonificans (Prokaryotes > Bacteria > Aquificota > Thermovibrio)
The steps and any description are KEGG's general ones. This genome's genes are matched to them by orthology.
Class: Environmental Information Processing > Membrane transport

[Interactions and regulation (reference wiring, genes placed by orthology)]
Orthophosphate is linked to the complex of Theam_1499 [pstB] + Theam_1500 [pstA] + Theam_1501 [pstC] + Theam_0314 [pstS] (relation type not given).
Molybdate is linked to the complex of Theam_0787 [modC] + Theam_0788 [modB] + Theam_0789 [modA] (relation type not given).
Lipoprotein is linked to the complex of Theam_0361 [lolD] + Theam_1007 [lolC_E_F] (relation type not given).
Lipopolysaccharide is linked to the complex of Theam_1151 [lptB] + Theam_0817 [lptG] + Theam_0818 [lptF] (relation type not given).
Phospholipid is linked to the complex of Theam_1010 [mlaF] + Theam_1009 [mlaE] + Theam_1011 [mlaD] (relation type not given).
Zinc cation is linked to Theam_0238 [znuA] (relation type not given).
Cobalt ion is linked to the complex of Theam_1523 [cbiQ] + Theam_1525 [cbiM] + Theam_1522 [cbiO] (relation type not given).
Nickel is linked to the complex of Theam_1523 [cbiQ] + Theam_1525 [cbiM] + Theam_1522 [cbiO] + Theam_1526 [cbiK] (relation type not given).

[Genes]
Theam_0789: molybdenum ABC transporter, periplasmic molybdate-binding protein [K02020]
Theam_0788: molybdate ABC transporter, inner membrane subunit [K02018]
Theam_0787: ABC transporter related protein [K02017; EC 7.3.2.5]
Theam_1011: Mammalian cell entry related domain protein [K02067]
Theam_1009: protein of unknown function DUF140 [K02066]
Theam_1010: ABC transporter related protein [K02065]
Theam_0314: phosphate ABC transporter, periplasmic phosphate-binding protein [K02040]
Theam_1501: phosphate ABC transporter, inner membrane subunit PstC [K02037]
Theam_1500: phosphate ABC transporter, inner membrane subunit PstA [K02038]
Theam_1499: phosphate ABC transporter, ATPase subunit [K02036; EC 7.3.2.1]
Theam_0238: periplasmic solute binding protein [K09815]
Theam_1525: cobalamin (vitamin B12) biosynthesis CbiM protein [K02007]
Theam_1523: cobalt transport protein [K02008]
Theam_1522: ABC transporter related protein [K02006]
Theam_1526: Nickel transport complex, NikM subunit, transmembrane [K10094]
Theam_1524: hypothetical protein [K16915]
Theam_1007: protein of unknown function DUF214 [K09808]
Theam_0361: ABC transporter related protein [K09810; EC 7.6.2.-]
Theam_0818: permease YjgP/YjgQ family protein [K07091]
Theam_0817: permease YjgP/YjgQ family protein [K11720]
Theam_1151: ABC transporter related protein [K06861; EC 7.5.2.5]
Theam_0598: ABC transporter related protein [K11085; EC 7.5.2.6]
